One subsystem of EMBL GEMs Microbacterium trichothecenolyticum DSM 8608, a genome-scale metabolic model of Microbacterium trichothecenolyticum DSM 8608: 9 reactions and 6 genes.
The model file names no subsystems; reactions are grouped by the subsystem or pathway that their identifiers have in BiGG, VMH, KEGG or MetaCyc, so a group may be only a fragment of its pathway.

1. Murein L,D-endopeptidase (murein5px3p) (periplasm)
   H2O + Two disacharide linked murein units, pentapeptide corsslinked tripeptide (A2pm->A2pm) (middle of chain) => Two linked disacharide pentapeptide and tripeptide murein units (uncrosslinked, middle of chain)  (periplasm)
   Genes: WP_045298318.1 or WP_052676806.1 or WP_052676851.1

2. Murein lytic transglycosylase (murein4p3p) (periplasm)
   Two linked disacharide tetrapeptide and tripeptide murein units (uncrosslinked, middle of chain) => N-Acetyl-D-glucosamine(anhydrous)N-Acetylmuramyl-tripeptide + N-Acetyl-D-glucosamine(anhydrous)N-Acetylmuramyl-tetrapeptide  (periplasm)

3. GlcNAc-anhMurNAc tripeptide transport in via proton symport (periplasm)
   N-Acetyl-D-glucosamine(anhydrous)N-Acetylmuramyl-tripeptide [periplasm] + H+ [periplasm] => N-Acetyl-D-glucosamine(anhydrous)N-Acetylmuramyl-tripeptide [cytosol] + H+ [cytosol]

4. N-Acetyl-D-glucosamine(anhydrous)N-Acetylmuramyl-tripeptide amidase
   N-Acetyl-D-glucosamine(anhydrous)N-Acetylmuramyl-tripeptide + H2O => L-alanine-D-glutamate-meso-2,6-diaminoheptanedioate + N-Acetyl-D-glucosamine(anhydrous)N-Acetylmuramic acid  (cytosol)
   Genes: WP_052676738.1

5. UDP-N-acetylmuramate:L-alanyl-gamma-D-glutamyl-meso-diaminopimelate ligase
   L-alanine-D-glutamate-meso-2,6-diaminoheptanedioate + ATP + UDP-N-acetylmuramate => ADP + H+ + Phosphate + UDP-N-acetylmuramoyl-L-alanyl-D-gamma-glutamyl-meso-2,6-diaminopimelate  (cytosol)

6. N-Acetyl-D-glucosamine(anhydrous)N-Acetylmuramyl beta -1,4-N-acetylglucosaminidase
   N-Acetyl-D-glucosamine(anhydrous)N-Acetylmuramic acid + H2O => N-Acetyl-D-glucosamine + 1,6-anhydrous-N-Acetylmuramate  (cytosol)
   Genes: WP_084695791.1

7. N-acetylglucosamine kinase, EC 2.7.1.59
   N-Acetyl-D-glucosamine + ATP => N-Acetyl-D-glucosamine 6-phosphate + ADP + H+  (cytosol)
   Genes: WP_045298472.1

8. 1,6-anhydrous-N-Acetylmuramate kinase
   1,6-anhydrous-N-Acetylmuramate + ATP + H2O => N-acetylmuramate 6-phosphate + ADP + H+  (cytosol)

9. N-Acetyl-D-glucosamine(anhydrous)N-Acetylmuramyl-tetrapeptide amidase (periplasm)
   N-Acetyl-D-glucosamine(anhydrous)N-Acetylmuramyl-tetrapeptide + H2O => L-alanine-D-glutamate-meso-2,6-diaminoheptanedioate-D-alanine + N-Acetyl-D-glucosamine(anhydrous)N-Acetylmuramic acid  (periplasm)
   Genes: WP_052676738.1

Subsystem: Murein Recycling